# Protein modification > phosphorylation > protein serine/threonine phosphatase superfamily > PPP Fe-Zn-dependent phosphatase families > PP2A-class  phosphatase complexes

Organism: Malus domestica
Source: MapMan bin assignment (PLAZA 5.0)

Protein modification > phosphorylation > protein serine/threonine phosphatase superfamily > PPP Fe-Zn-dependent phosphatase families > PP2A-class  phosphatase complexes > scaffold component A (4):
- MD06G1214700
- MD13G1044500
- MD14G1225600
- MD16G1045400

Protein modification > phosphorylation > protein serine/threonine phosphatase superfamily > PPP Fe-Zn-dependent phosphatase families > PP2A-class  phosphatase complexes > regulatory component B (7):
MD09G1195400, MD08G1043800, MD15G1061300, MD08G1043900, MD08G1044000, MD17G1176000, MD14G1177400

Protein modification > phosphorylation > protein serine/threonine phosphatase superfamily > PPP Fe-Zn-dependent phosphatase families > PP2A-class  phosphatase complexes > regulatory component B1 (16):
MD16G1110400, MD02G1061700, MD05G1125100, MD13G1110400, MD15G1115800, MD09G1112300, MD12G1108600, MD01G1100700, MD17G1018300, MD13G1110300, MD02G1042300, MD09G1017500, MD08G1137200, MD16G1110300, MD04G1090100, MD17G1102400

Protein modification > phosphorylation > protein serine/threonine phosphatase superfamily > PPP Fe-Zn-dependent phosphatase families > PP2A-class  phosphatase complexes > regulatory component B2 (6):
MD04G1230600, MD05G1194000, MD10G1180700, MD12G1249000, MD13G1171500, MD16G1173200

Protein modification > phosphorylation > protein serine/threonine phosphatase superfamily > PPP Fe-Zn-dependent phosphatase families > PP2A-class  phosphatase complexes > catalytic component C (8):
- MD14G1189900
- MD16G1083000
- MD14G1051300
- MD11G1010600
- MD03G1007300
- MD12G1052900
- MD13G1083600
- MD06G1183800

Identifier: 18.4.25.1.2
Parent bin: Protein modification > phosphorylation > protein serine/threonine phosphatase superfamily > PPP Fe-Zn-dependent phosphatase families
Child terms with annotated genes: Protein modification > phosphorylation > protein serine/threonine phosphatase superfamily > PPP Fe-Zn-dependent phosphatase families > PP2A-class  phosphatase complexes > scaffold component A (4); Protein modification > phosphorylation > protein serine/threonine phosphatase superfamily > PPP Fe-Zn-dependent phosphatase families > PP2A-class  phosphatase complexes > regulatory component B (7); Protein modification > phosphorylation > protein serine/threonine phosphatase superfamily > PPP Fe-Zn-dependent phosphatase families > PP2A-class  phosphatase complexes > regulatory component B1 (16); Protein modification > phosphorylation > protein serine/threonine phosphatase superfamily > PPP Fe-Zn-dependent phosphatase families > PP2A-class  phosphatase complexes > regulatory component B2 (6); Protein modification > phosphorylation > protein serine/threonine phosphatase superfamily > PPP Fe-Zn-dependent phosphatase families > PP2A-class  phosphatase complexes > catalytic component C (8)
